Pantothenate and CoA biosynthesis - Methylomusa anaerophila
KEGG pathway mana00770
Organism: Methylomusa anaerophila (Prokaryotes > Bacteria > other Bacillota > Methylomusa)
Genes are placed on KEGG's reference pathway by orthology. The organism may not use every step.
Class: Metabolism > Metabolism of cofactors and vitamins

Coenzyme A biosynthesis, pantothenate => CoA (module M00120, complete in this genome):
Step 1: Pantothenate => D-4'-Phosphopantothenate. ATP + Pantothenate <=> ADP + D-4'-Phosphopantothenate (R03018, EC 2.7.1.33). Catalysed by type III pantothenate kinase: coaX (MAMMFC1_01974).
Step 2: D-4'-Phosphopantothenate => (R)-4'-Phosphopantothenoyl-L-cysteine. CTP + D-4'-Phosphopantothenate + L-Cysteine <=> CMP + Diphosphate + (R)-4'-Phosphopantothenoyl-L-cysteine (R04231, EC 6.3.2.5). Catalysed by phosphopantothenoylcysteine decarboxylase / phosphopantothenate---cysteine ligase: coaBC (MAMMFC1_03733).
Step 3: (R)-4'-Phosphopantothenoyl-L-cysteine => Pantetheine 4'-phosphate. (R)-4'-Phosphopantothenoyl-L-cysteine <=> Pantetheine 4'-phosphate + CO2 (R03269, EC 4.1.1.36). Catalysed by phosphopantothenoylcysteine decarboxylase / phosphopantothenate---cysteine ligase: coaBC.
Step 4: Pantetheine 4'-phosphate <=> Dephospho-CoA. ATP + Pantetheine 4'-phosphate <=> Diphosphate + Dephospho-CoA (R03035, EC 2.7.7.3). Catalysed by pantetheine-phosphate adenylyltransferase: coaD (MAMMFC1_03951).
Step 5: Dephospho-CoA => CoA. ATP + Dephospho-CoA <=> ADP + CoA (R00130, EC 2.7.1.24). Catalysed by dephospho-CoA kinase: coaE (MAMMFC1_04106).

Pantothenate biosynthesis, valine/L-aspartate => pantothenate (module M00119, partly present):
Step 1: L-Valine <=> 3-Methyl-2-oxobutanoic acid. L-Valine + 2-Oxoglutarate <=> 3-Methyl-2-oxobutanoic acid + L-Glutamate (R01214, EC 2.6.1.42). Catalysed by branched-chain amino acid aminotransferase: ilvE (MAMMFC1_00456), ilvK (MAMMFC1_02107).
Step 2: 3-Methyl-2-oxobutanoic acid => 2-Dehydropantoate. 5,10-Methylenetetrahydrofolate + 3-Methyl-2-oxobutanoic acid + H2O <=> Tetrahydrofolate + 2-Dehydropantoate (R01226, EC 2.1.2.11). Catalysed by 3-methyl-2-oxobutanoate hydroxymethyltransferase: panB (MAMMFC1_02640).
Step 3: 2-Dehydropantoate <=> (R)-Pantoate. Reaction R02472. No gene is listed for this step.
Step 4: New starting compound: L-Aspartate => beta-Alanine. L-Aspartate <=> beta-Alanine + CO2 (R00489, EC 4.1.1.11). Catalysed by aspartate 1-decarboxylase: panD (MAMMFC1_02639).
Step 5: (R)-Pantoate + beta-Alanine => Pantothenate. ATP + (R)-Pantoate + beta-Alanine <=> AMP + Diphosphate + Pantothenate (R02473, EC 6.3.2.1). Catalysed by pantoate--beta-alanine ligase: panC (MAMMFC1_02638).

Further reactions:
3-Aminopropanal => beta-Alanine. 3-Aminopropanal + NAD+ + H2O <=> beta-Alanine + NADH + H+ (R00904, EC 1.2.1.3). Catalysed by aldehyde dehydrogenase (NAD+): aldA (MAMMFC1_02783).
CoA + Apo-[acyl-carrier protein] => Acyl-carrier protein + Adenosine 3',5'-bisphosphate. CoA + Apo-[acyl-carrier protein] <=> Adenosine 3',5'-bisphosphate + Acyl-carrier protein (R01625, EC 2.7.8.7, 2.7.8.-). Catalysed by holo-[acyl-carrier protein] synthase: acpS (MAMMFC1_02975); 4'-phosphopantetheinyl transferase: MAMMFC1_04181.
Pyruvate => (S)-2-Acetolactate. (S)-2-Acetolactate + CO2 <=> 2 Pyruvate (R00226, EC 2.2.1.6). Catalysed by acetolactate synthase I/II/III large subunit: ilvI (MAMMFC1_00598), ilvG (MAMMFC1_01527); acetolactate synthase I/III small subunit: ilvH_1 (MAMMFC1_00597), ilvH_2 (MAMMFC1_01524).
(S)-2-Acetolactate => (R)-2,3-Dihydroxy-3-methylbutanoate. (R)-2,3-Dihydroxy-3-methylbutanoate + NADP+ <=> (S)-2-Acetolactate + NADPH + H+ (R04439, EC 1.1.1.86). Catalysed by ketol-acid reductoisomerase: ilvC (MAMMFC1_01525).
(R)-2,3-Dihydroxy-3-methylbutanoate => 3-Methyl-2-oxobutanoic acid. (R)-2,3-Dihydroxy-3-methylbutanoate <=> 3-Methyl-2-oxobutanoic acid + H2O (R04441, EC 4.2.1.9). Catalysed by dihydroxy-acid dehydratase: ilvD (MAMMFC1_01200).
Pantetheine => Pantetheine 4'-phosphate. ATP + Pantetheine <=> ADP + Pantetheine 4'-phosphate (R02971, EC 2.7.1.33). Catalysed by type III pantothenate kinase: coaX.
N-((R)-Pantothenoyl)-L-cysteine => (R)-4'-Phosphopantothenoyl-L-cysteine. ATP + N-((R)-Pantothenoyl)-L-cysteine <=> ADP + (R)-4'-Phosphopantothenoyl-L-cysteine (R04391, EC 2.7.1.33). Catalysed by type III pantothenate kinase: coaX.

Modules complete in this genome:
Valine/isoleucine biosynthesis, pyruvate => valine / 2-oxobutanoate => isoleucine (M00019)
Coenzyme A biosynthesis, pantothenate => CoA (M00120)
